Protein homeostasis > ubiquitin-proteasome system > ubiquitin-fold protein deconjugation > UBQ deconjugation > PPPDE deubiquitinase activities > deubiquitinase *(PICI1)
Solanum tuberosum, MapMan bin assignment (Mercator4 v7, UniTato)

Identifier: 19.2.3.1.5.1
Parent bin: Protein homeostasis > ubiquitin-proteasome system > ubiquitin-fold protein deconjugation > UBQ deconjugation > PPPDE deubiquitinase activities

Genes assigned to this bin (3):
- Soltu.DM.02G021860
- Soltu.DM.02G021880
- Soltu.DM.03G018360
